AGORA2 Lachnospiraceae nov ERR1204044: Ubiquinone and other terpenoid-quinone biosynthesis
Organism: Lachnospiraceae nov ERR1204044
13 reactions.
Reactions are grouped by the subsystem they have in other AGORA2 strains.

1. Chorismate pyruvate lyase, EC 4.1.3.40
   chorismate => 4-hydroxybenzoate + Pyruvate  (cytoplasm)

2. Hydroxybenzoate octaprenyltransferase, EC 2.5.1.39
   4-hydroxybenzoate + all-trans-Octaprenyl diphosphate => 3-Octaprenyl-4-hydroxybenzoate + Diphosphate  (cytoplasm)

3. Octaprenyl-hydroxybenzoate decarboxylase, EC 4.1.1.-
   3-Octaprenyl-4-hydroxybenzoate + H+ => 2-Octaprenylphenol + CO2  (cytoplasm)

4. 2-Octaprenylphenol hydroxylase (anaerobic)
   2-Octaprenylphenol + 2 ATP + 3 H2O + NAD+ => 2-Octaprenyl-6-hydroxyphenol + 2 ADP + 3 H+ + NADH + 2 phosphate  (cytoplasm)

5. 2-octaprenyl-6-hydroxyphenol methylase, EC 2.1.1.222, 2.1.1.64
   2-Octaprenyl-6-hydroxyphenol + S-Adenosyl-L-methionine => 2-Octaprenyl-6-methoxyphenol + S-Adenosyl-L-homocysteine + H+  (cytoplasm)

6. 2-octaprenyl-6-methoxyphenol hydroxylase (anaerobic), EC 1.14.13.-
   2-Octaprenyl-6-methoxyphenol + 2 ATP + 3 H2O + NAD+ => 2-Octaprenyl-6-methoxy-1,4-benzoquinol + 2 ADP + 3 H+ + NADH + 2 phosphate  (cytoplasm)

7. 2-Octaprenyl-6-methoxy-benzoquinol methylase, EC 2.1.1.201
   2-Octaprenyl-6-methoxy-1,4-benzoquinol + S-Adenosyl-L-methionine => 2-Octaprenyl-3-methyl-6-methoxy- 1,4-benzoquinol + S-Adenosyl-L-homocysteine + H+  (cytoplasm)

8. 2-Octaprenyl-3-methyl-6-methoxy-1,4-benzoquinol hydroxylase (anaerobic), EC 1.14.13.-
   2-Octaprenyl-3-methyl-6-methoxy- 1,4-benzoquinol + 2 ATP + 3 H2O + NAD+ => 2-Octaprenyl-3-methyl-5-hydroxy-6-methoxy-1,4-benzoquinol + 2 ADP + 3 H+ + NADH + 2 phosphate  (cytoplasm)

9. 3-Dimethylubiquinonol 3-methyltransferase, EC 2.1.1.64
   2-Octaprenyl-3-methyl-5-hydroxy-6-methoxy-1,4-benzoquinol + S-Adenosyl-L-methionine => S-Adenosyl-L-homocysteine + H+ + Ubiquinol-8  (cytoplasm)

10. S-adenosylmethione:2-demthylmenaquinone methyltransferase (menaquinone 7), reversed, EC 2.1.1.163
   S-Adenosyl-L-homocysteine + H+ + Menaquinone 7 => 2-Demethylmenaquinone 7 + S-Adenosyl-L-methionine  (cytoplasm)

11. 1,4-dihydroxy-2-naphthoate polyprenyltransferase, EC 2.5.1.74
   2-Demethylmenaquinone 7 + CO2 + NADH + Diphosphate => 1,4-Dihydroxy-2-naphthoate + all-trans-Heptaprenyl diphosphate + NAD+  (cytoplasm)

12. 1,4-dihydroxy-2-naphthoate octaprenyltransferase, EC 2.5.1.74
   1,4-Dihydroxy-2-naphthoate + H+ + all-trans-Octaprenyl diphosphate => 2-Demethylmenaquinol 8 + CO2 + Diphosphate  (cytoplasm)

13. S-adenosylmethione:2-demthylmenaquinole methyltransferase (menaquinone 8), EC 2.1.1.163
   2-Demethylmenaquinol 8 + S-Adenosyl-L-methionine => S-Adenosyl-L-homocysteine + H+ + Menaquinol 8  (cytoplasm)